One carbon pool by folate - Chitinophaga caseinilytica KACC 19118
KEGG pathway cnca00670
Organism: Chitinophaga caseinilytica KACC 19118
Projected from a reference pathway through KEGG orthologs, so not all of it need apply to this organism.
Only part of this genome's gene assignments is listed here.
Class: Metabolism > Metabolism of cofactors and vitamins

[Reactions]
* L-Methionine => S-Adenosyl-L-methionine. Orthophosphate + Diphosphate + S-Adenosyl-L-methionine <=> ATP + L-Methionine + H2O (R00177, EC 2.5.1.6). Catalysed by S-adenosylmethionine synthetase: metK (WJU22_17825).
* Tetrahydrofolate <=> 5,10-Methylenetetrahydrofolate. [Protein]-S8-aminomethyldihydrolipoyllysine + Tetrahydrofolate <=> Dihydrolipoylprotein + 5,10-Methylenetetrahydrofolate + Ammonia (R04125, EC 2.1.2.10). Catalysed by glycine cleavage system T protein (aminomethyltransferase): gcvT (WJU22_04795).
* 5,10-Methenyltetrahydrofolate => Folinic acid. Folinic acid <=> 5,10-Methenyltetrahydrofolate + H2O (R02300, EC 2.1.2.10). Catalysed by glycine cleavage system T protein (aminomethyltransferase): gcvT.

[Other genes on the map]
* lpdA (WJU22_05220): dihydrolipoyl dehydrogenase [K00382; EC 1.8.1.4]
* lpdA (WJU22_23470): dihydrolipoyl dehydrogenase [K00382; EC 1.8.1.4]
